Solute transport > carrier-mediated transport > MFS superfamily > SP family > monosaccharide transporter (STP-type)
Arabidopsis thaliana, MapMan bin assignment (Mercator4 X4, Ensembl Plants 39)

Identifier: 24.2.2.1.6
Parent bin: Solute transport > carrier-mediated transport > MFS superfamily > SP family

Genes assigned to this bin (10):
- STP4 (sugar transporter 4)
- AT5G26250 (Major facilitator superfamily protein)
- AT5G61520 (Major facilitator superfamily protein)
- AT1G34580 (Major facilitator superfamily protein)
- STP7 (sugar transporter protein 7)
- STP14 (sugar transporter 14)
- STP2 (sugar transporter 2)
- STP9 (sugar transporter 9)
- STP12 (sugar transporter protein 12)
- STP6 (sugar transporter 6)
